Pathway: Nitrotoluene degradation - Sphingomonas alpina
KEGG pathway spap00633
Organism: Sphingomonas alpina (Prokaryotes > Bacteria > Alphaproteobacteria > Sphingomonas)
Genes are placed on KEGG's reference pathway by orthology. The organism may not use every step.
Class: Metabolism > Xenobiotics biodegradation and metabolism

## Reactions
- Trinitrotoluene => 4-Hydroxylamino-2,6-dinitrotoluene. Trinitrotoluene + 2 NADPH + 2 H+ <=> 4-Hydroxylamino-2,6-dinitrotoluene + 2 NADP+ + H2O (R08014, EC 1.-.-.-). Catalysed by N-ethylmaleimide reductase: H3Z74_20320.
- Trinitrotoluene => 4-Hydroxylamino-2,6-dinitrotoluene. Trinitrotoluene + 2 NADH + 2 H+ <=> 4-Hydroxylamino-2,6-dinitrotoluene + 2 NAD+ + H2O (R08017, EC 1.-.-.-). Catalysed by N-ethylmaleimide reductase: H3Z74_20320.
- Trinitrotoluene => 2-Hydroxylamino-4,6-dinitrotoluene. Trinitrotoluene + 2 NADH + 2 H+ <=> 2-Hydroxylamino-4,6-dinitrotoluene + 2 NAD+ + H2O (R08042, EC 1.-.-.-). Catalysed by N-ethylmaleimide reductase: H3Z74_20320.

## Compounds on the reference map, across all species
4-Cresol; (S)-Methylmalonate semialdehyde; 2,4-Dinitrotoluene; 2,4-Diaminotoluene; Trinitrotoluene; 4-Hydroxylamino-2,6-dinitrotoluene; 2-Hydroxylamino-4,6-dinitrotoluene; 4-Amino-2,6-dinitrotoluene; 2-Amino-4,6-dinitrotoluene; 2,4-Diamino-6-nitrotoluene; 2,6-Diamino-4-nitrotoluene; 2-Amino-4-nitrotoluene; 2,4-Diamino-6-hydroxylaminotoluene; 2,4,6-Triaminotoluene; 2,4,6-Trihydroxytoluene; 2,4-Dihydroxylamino-6-nitrotoluene; 4-Amino-2-hydroxylamino-6-nitrotoluene; 4,4',6,6'-Tetranitro-2,2'-azoxytoluene; 2,4',6,6'-Tetranitro-2',4-azoxytoluene; 2,2',6,6'-Tetranitro-4,4'-azoxytoluene; 2-Amino-5-hydroxyl-4-hydroxylamino-6-nitrotoluene; 4-Acetamido-2-amino-6-nitrotoluene; 4-Methyl-5-nitrocatechol; 2-Hydroxy-5-methylquinone; 2,4,5-Trihydroxytoluene; cis,cis-2,4-Dihydroxy-5-methyl-6-oxo-2,4-hexadienoate; 4-Amino-2-nitrotoluene

## Related pathways
- Valine, leucine and isoleucine degradation; Toluene degradation
